One subsystem of EMBL GEMs Chloroflexus aurantiacus J 10 fl, a genome-scale metabolic model of Chloroflexus aurantiacus J 10 fl: 89 reactions and 53 genes.
The model file names no subsystems; reactions are grouped by the subsystem or pathway that their identifiers have in BiGG, VMH, KEGG or MetaCyc, so a group may be only a fragment of its pathway.

1. Adenylate kinase, EC 2.7.4.3
   AMP + ATP ⇌ 2 ADP  (cytosol)
   Genes: YP_001635988.1 or YP_001636545.1

2. Adentylate kinase (GTP), EC 2.7.4.4
   AMP + GTP ⇌ ADP + GDP  (cytosol)
   Genes: YP_001635988.1 or YP_001636545.1

3. Ap4A synthetase, EC 2.7.7
   2 ATP + H+ → P1,P4-Bis(5'-adenosyl) tetraphosphate + Diphosphate  (cytosol)
   Genes: YP_001634844.1

4. Ap4A hydrolase, EC 3.6.1.41
   P1,P4-Bis(5'-adenosyl) tetraphosphate + H2O → 2 ADP + 2 H+  (cytosol)

5. ATP amine hydrolysis (spontaneous), EC 3.5.4.18
   ATP + H+ + H2O → ITP + Ammonium  (cytosol)
   Genes: none (spontaneous)

6. Adentylate kinase (ITP)
   AMP + ITP ⇌ ADP + IDP  (cytosol)
   Genes: YP_001635988.1 or YP_001636545.1

7. Nucleoside-triphosphatase (ITP), EC 3.6.1.5
   H2O + ITP → H+ + IDP + Phosphate  (cytosol)
   Genes: YP_001634864.1

8. Nucleoside triphosphate pyrophosphorylase (itp), EC 3.6.1.8
   H2O + ITP → H+ + IMP + Diphosphate  (cytosol)
   Genes: YP_001634127.1

9. 5'-nucleotidase (IMP), EC 3.1.3.5
   H2O + IMP → Inosine + Phosphate  (cytosol)
   Genes: YP_001637374.1

10. Purine-nucleoside phosphorylase (Inosine), EC 2.4.2.15
   Inosine + Phosphate ⇌ Hypoxanthine + Alpha-D-Ribose 1-phosphate  (cytosol)
   Genes: YP_001636514.1

11. Hypoxanthine dehydrogenase, EC 1.17.1.4
   H2O + Hypoxanthine + NAD+ → H+ + NADH + Xanthine  (cytosol)
   Genes: YP_001634396.1 or YP_001634643.1 or YP_001635332.1 or YP_001635333.1

12. Purine-nucleoside phosphorylase (Xanthosine), EC 2.4.2.1
   Phosphate + Xanthosine ⇌ Alpha-D-Ribose 1-phosphate + Xanthine  (cytosol)
   Genes: YP_001636514.1

13. Purine-nucleoside phosphorylase (Adenosine), EC 2.4.2.1
   Adenosine + Phosphate ⇌ Adenine + Alpha-D-Ribose 1-phosphate  (cytosol)
   Genes: YP_001636514.1

14. Adenine phosphoribosyltransferase, EC 2.4.2.8
   Adenine + 5-Phospho-alpha-D-ribose 1-diphosphate → AMP + Diphosphate  (cytosol)
   Genes: YP_001633915.1

15. Purine-nucleoside phosphorylase (Deoxyadenosine), EC 2.4.2.1
   Deoxyadenosine + Phosphate ⇌ 2-Deoxy-D-ribose 1-phosphate + Adenine  (cytosol)
   Genes: YP_001636514.1

16. Deoxyuridine phosphorylase, EC 2.4.2.4
   Deoxyuridine + Phosphate ⇌ 2-Deoxy-D-ribose 1-phosphate + Uracil  (cytosol)
   Genes: YP_001636514.1

17. Purine-nucleoside phosphorylase (Deoxyguanosine), EC 2.4.2.4
   Deoxyguanosine + Phosphate ⇌ 2-Deoxy-D-ribose 1-phosphate + Guanine  (cytosol)
   Genes: YP_001636514.1

18. Purine-nucleoside phosphorylase (Deoxyinosine), EC 2.4.2.4
   Deoxyinosine + Phosphate ⇌ 2-Deoxy-D-ribose 1-phosphate + Hypoxanthine  (cytosol)
   Genes: YP_001636514.1

19. Hypoxanthine phosphoribosyltransferase (Hypoxanthine), EC 2.4.2.8
   Hypoxanthine + 5-Phospho-alpha-D-ribose 1-diphosphate → IMP + Diphosphate  (cytosol)
   Genes: YP_001635640.1

20. Guanine phosphoribosyltransferase, EC 2.4.2.8
   Guanine + 5-Phospho-alpha-D-ribose 1-diphosphate → GMP + Diphosphate  (cytosol)
   Genes: YP_001633915.1 or YP_001635640.1

21. Guanylate kinase (GMP:ATP), EC 2.7.4.8
   ATP + GMP ⇌ ADP + GDP  (cytosol)
   Genes: YP_001635163.1

22. 5'-nucleotidase (GMP), EC 3.1.3.5
   GMP + H2O → Guanosine + Phosphate  (cytosol)
   Genes: YP_001636838.1 or YP_001637374.1

23. Purine-nucleoside phosphorylase (Guanosine), EC 2.4.2.15
   Guanosine + Phosphate ⇌ Guanine + Alpha-D-Ribose 1-phosphate  (cytosol)
   Genes: YP_001636514.1

24. Uracil phosphoribosyltransferase, EC 2.4.2.9
   5-Phospho-alpha-D-ribose 1-diphosphate + Uracil → Diphosphate + UMP  (cytosol)
   Genes: YP_001635138.1 or YP_001635494.1

25. 5'-nucleotidase (UMP), EC 3.1.3.5
   H2O + UMP → Phosphate + Uridine  (cytosol)
   Genes: YP_001636838.1 or YP_001637374.1

26. Uridine kinase  ATPUridine, EC 2.7.1.48
   ATP + Uridine → ADP + H+ + UMP  (cytosol)
   Genes: YP_001635308.1

27. UMP kinase, EC 2.7.4.4
   ATP + UMP ⇌ ADP + UDP  (cytosol)
   Genes: YP_001634593.1 or YP_001637140.1

28. Uridine kinase (GTP:Uridine), EC 2.7.1.48
   GTP + Uridine → GDP + H+ + UMP  (cytosol)
   Genes: YP_001635308.1

29. Xanthine phosphoribosyltransferase, EC 2.4.2.8
   5-Phospho-alpha-D-ribose 1-diphosphate + Xanthine → Diphosphate + Xanthosine 5'-phosphate  (cytosol)
   Genes: YP_001635036.1

30. 5'-nucleotidase (XMP), EC 3.1.3.5
   H2O + Xanthosine 5'-phosphate → Phosphate + Xanthosine  (cytosol)
   Genes: YP_001636838.1 or YP_001637374.1

31. Cytosine deaminase, EC 3.5.4.1
   Cytosine + H+ + H2O → Ammonium + Uracil  (cytosol)

32. Cytidylate kinase (CMP), EC 2.7.4.25
   ATP + CMP ⇌ ADP + CDP  (cytosol)
   Genes: YP_001634593.1

33. Nucleoside-diphosphate kinase (ATP:CDP), EC 2.7.4.6
   ATP + CDP ⇌ ADP + CTP  (cytosol)
   Genes: YP_001634325.1

34. Nucleoside-triphosphatase (CTP), EC 3.6.1.5
   CTP + H2O → CDP + H+ + Phosphate  (cytosol)
   Genes: YP_001634864.1

35. Pyruvate kinase(4), EC 2.7.1.40
   CDP + H+ + Phosphoenolpyruvate → CTP + Pyruvate  (cytosol)
   Genes: YP_001636715.1

36. Nucleoside triphosphate pyrophosphorylase (ctp), EC 3.6.1.8
   CTP + H2O → CMP + H+ + Diphosphate  (cytosol)
   Genes: YP_001635134.1 or YP_001636651.1

37. Ribonucleoside-diphosphate reductase (CDP), EC 1.17.4.1
   CDP + Reduced thioredoxin → DCDP + H2O + Oxidized thioredoxin  (cytosol)
   Genes: YP_001633847.1 or YP_001635356.1 or YP_001636136.1

38. Cytidylate kinase (dCMP), EC 2.7.4.25
   ATP + DCMP ⇌ ADP + DCDP  (cytosol)
   Genes: YP_001634593.1

39. Nucleoside-diphosphate kinase (ATP:dCDP), EC 2.7.4.6
   ATP + DCDP ⇌ ADP + DCTP  (cytosol)
   Genes: YP_001634325.1

40. DCTP deaminase, EC 3.5.4.13
   DCTP + H+ + H2O → DUTP + Ammonium  (cytosol)
   Genes: YP_001634611.1

41. Nucleoside-diphosphate kinase (ATP:dUDP), EC 2.7.4.6
   ATP + DUDP ⇌ ADP + DUTP  (cytosol)
   Genes: YP_001634325.1

42. Nucleoside triphosphate pyrophosphorylase (dctp), EC 3.6.1.65
   DCTP + H2O → DCMP + H+ + Diphosphate  (cytosol)
   Genes: YP_001635134.1 or YP_001636651.1

43. 5'-nucleotidase (dCMP), EC 3.1.3.89
   DCMP + H2O → Deoxycytidine + Phosphate  (cytosol)
   Genes: YP_001636838.1 or YP_001637374.1

44. Deoxycytidine deaminase, EC 3.5.4.5
   Deoxycytidine + H+ + H2O → Deoxyuridine + Ammonium  (cytosol)
   Genes: YP_001635793.1

45. Deoxyuridine kinase (ATP:Deoxyuridine), EC 2.7.1.21
   ATP + Deoxyuridine → ADP + DUMP + H+  (cytosol)
   Genes: YP_001635907.1

46. 5'-nucleotidase (dUMP), EC 3.1.3.89
   DUMP + H2O → Deoxyuridine + Phosphate  (cytosol)
   Genes: YP_001636838.1 or YP_001637374.1

47. Uridylate kinase (dUMP), EC 2.7.4.9
   ATP + DUMP ⇌ ADP + DUDP  (cytosol)
   Genes: YP_001634593.1 or YP_001637140.1

48. Diguanylate cyclase
   2 GTP → 2 Diphosphate + Cyclic diguanosine monophosphate  (cytosol)
   Genes: YP_001633745.1 or YP_001634041.1 or YP_001635259.1 or YP_001635283.1 or YP_001635885.1 or YP_001635886.1 or YP_001636181.1 or YP_001636428.1 or YP_001636565.1 or YP_001636646.1 or YP_001636854.1 or YP_001637087.1 or YP_001637099.1 or YP_001637107.1

49. GTP diphosphohydrolase, EC 3.6.1.5
   GTP + 2 H2O → GMP + 2 H+ + 2 Phosphate  (cytosol)
   Genes: YP_001635057.1

50. GTP amine hydrolysis (spontaneous)
   GTP + H+ + H2O → Ammonium + XTP  (cytosol)
   Genes: none (spontaneous)

51. Nucleoside triphosphate pyrophosphorylase (xtp), EC 3.6.1.66
   H2O + XTP → H+ + Diphosphate + Xanthosine 5'-phosphate  (cytosol)
   Genes: YP_001634127.1

52. Linear diguanylate phosphodiesterase
   H2O + 5-Phosphoguanylyl(3->5)guanosine → 2 GMP + H+  (cytosol)

53. Nucleoside-diphosphate kinase (ATP:GDP), EC 2.7.4.6
   ATP + GDP ⇌ ADP + GTP  (cytosol)
   Genes: YP_001634325.1

54. Nucleoside-diphosphate kinase (ATP:UDP), EC 2.7.4.6
   ATP + UDP ⇌ ADP + UTP  (cytosol)
   Genes: YP_001634325.1

55. Nucleoside triphosphate pyrophosphorylase (utp), EC 3.6.1.8
   H2O + UTP → H+ + Diphosphate + UMP  (cytosol)
   Genes: YP_001636651.1

56. Nicotinate-nucleotide adenylyltransferase, EC 2.7.7.18
   ATP + H+ + Nicotinate D-ribonucleotide ⇌ Deamino-NAD+ + Diphosphate  (cytosol)
   Genes: YP_001635904.1

57. 5'-nucleotidase (CMP), EC 3.1.3.91
   CMP + H2O → Cytidine + Phosphate  (cytosol)
   Genes: YP_001636838.1 or YP_001637374.1

58. Cytidine deaminase, EC 3.5.4.5
   Cytidine + H+ + H2O → Ammonium + Uridine  (cytosol)
   Genes: YP_001635793.1

59. ATP:cytidine 5'-phosphotransferase, EC 2.7.1.48
   ATP + Cytidine → ADP + CMP + H+  (cytosol)
   Genes: YP_001635308.1

60. Cytidine kinase (GTP), EC 2.7.1.48
   Cytidine + GTP → CMP + GDP + H+  (cytosol)
   Genes: YP_001635308.1

61. 5'-nucleotidase (AMP), EC 3.1.3.5
   AMP + H2O → Adenosine + Phosphate  (cytosol)
   Genes: YP_001636838.1 or YP_001637374.1

62. Adenosine deaminase, EC 3.5.4.4
   Adenosine + H+ + H2O → Inosine + Ammonium  (cytosol)
   Genes: YP_001634141.1 or YP_001636912.1

63. Adenosine kinase, EC 2.7.1.74
   Adenosine + ATP → ADP + AMP + H+  (cytosol)
   Genes: YP_001635988.1 or YP_001636611.1

64. Nucleoside-triphosphatase (GTP), EC 3.6.5.6
   GTP + H2O → GDP + H+ + Phosphate  (cytosol)
   Genes: YP_001634864.1

65. Nucleoside triphosphate pyrophosphorylase (gtp), EC 3.6.1.8
   GTP + H2O → GMP + H+ + Diphosphate  (cytosol)
   Genes: YP_001636651.1

66. Nucleoside triphosphate pyrophosphorylase (atp), EC 3.6.1.8
   ATP + H2O → AMP + H+ + Diphosphate  (cytosol)
   Genes: YP_001636651.1

67. Pyruvate kinase(2), EC 2.7.1.40
   H+ + Phosphoenolpyruvate + UDP → Pyruvate + UTP  (cytosol)
   Genes: YP_001636715.1

68. Pyruvate kinase(3), EC 2.7.1.40
   GDP + H+ + Phosphoenolpyruvate → GTP + Pyruvate  (cytosol)
   Genes: YP_001636715.1

69. Ribonucleoside-diphosphate reductase (ADP), EC 1.17.4.1
   ADP + Reduced thioredoxin → DADP + H2O + Oxidized thioredoxin  (cytosol)
   Genes: YP_001633847.1 or YP_001635356.1 or YP_001636136.1

70. Deoxyadenylate kinase, EC 2.7.4.3
   ATP + DAMP ⇌ ADP + DADP  (cytosol)
   Genes: YP_001635923.1 or YP_001635988.1 or YP_001636545.1

71. Nucleoside-diphosphate kinase (ATP:dADP), EC 2.7.4.6
   ATP + DADP ⇌ ADP + DATP  (cytosol)
   Genes: YP_001634325.1

72. DATP amine hydrolysis (spontaneous)
   DATP + H+ + H2O → DITP + Ammonium  (cytosol)
   Genes: none (spontaneous)

73. Nucleoside triphosphate pyrophosphorylase (ditp), EC 3.6.1.66
   DITP + H2O → DIMP + H+ + Diphosphate  (cytosol)
   Genes: YP_001634127.1

74. 5'-nucleotidase (dIMP)
   DIMP + H2O → Deoxyinosine + Phosphate  (cytosol)
   Genes: YP_001637374.1

75. Nucleoside triphosphate pyrophosphorylase (datp), EC 3.6.1.19
   DATP + H2O → DAMP + H+ + Diphosphate  (cytosol)
   Genes: YP_001636651.1

76. 5'-nucleotidase (dAMP), EC 3.1.3.89
   DAMP + H2O → Deoxyadenosine + Phosphate  (cytosol)
   Genes: YP_001636838.1 or YP_001637374.1

77. Deoxyadenosine deaminase, EC 3.5.4.4
   Deoxyadenosine + H+ + H2O → Deoxyinosine + Ammonium  (cytosol)
   Genes: YP_001634141.1 or YP_001636912.1

78. Ribonucleoside-diphosphate reductase (GDP), EC 1.17.4.1
   GDP + Reduced thioredoxin → DGDP + H2O + Oxidized thioredoxin  (cytosol)
   Genes: YP_001633847.1 or YP_001635356.1 or YP_001636136.1

79. Deoxyguanylate kinase (dGMP:ATP), EC 2.7.4.8
   ATP + DGMP ⇌ ADP + DGDP  (cytosol)
   Genes: YP_001635163.1

80. Nucleoside-diphosphate kinase (ATP:dGDP), EC 2.7.4.6
   ATP + DGDP ⇌ ADP + DGTP  (cytosol)
   Genes: YP_001634325.1

81. Nucleoside triphosphate pyrophosphorylase (dgtp), EC 3.6.1.19
   DGTP + H2O → DGMP + H+ + Diphosphate  (cytosol)
   Genes: YP_001636651.1

82. 5'-nucleotidase (dGMP), EC 3.1.3.89
   DGMP + H2O → Deoxyguanosine + Phosphate  (cytosol)
   Genes: YP_001636838.1 or YP_001637374.1

83. Nucleoside triphosphate tripolyhydrolase, EC 3.1.5.1
   DGTP + H2O → Deoxyguanosine + Inorganic triphosphate  (cytosol)
   Genes: YP_001636503.1

84. Ribonucleoside-diphosphate reductase (UDP), EC 1.17.4.1
   Reduced thioredoxin + UDP → DUDP + H2O + Oxidized thioredoxin  (cytosol)
   Genes: YP_001633847.1 or YP_001635356.1 or YP_001636136.1

85. DTMP kinase, EC 2.7.4.9
   ATP + DTMP ⇌ ADP + DTDP  (cytosol)
   Genes: YP_001635832.1

86. Nucleoside-diphosphate kinase (ATP:dTDP), EC 2.7.4.6
   ATP + DTDP ⇌ ADP + DTTP  (cytosol)
   Genes: YP_001634325.1

87. Nucleoside triphosphate pyrophosphorylase (dttp), EC 3.6.1.19
   DTTP + H2O → DTMP + H+ + Diphosphate  (cytosol)
   Genes: YP_001636651.1

88. 5'-nucleotidase (dTMP), EC 3.1.3.89
   DTMP + H2O → Phosphate + Thymidine  (cytosol)
   Genes: YP_001636838.1 or YP_001637374.1

89. Thymidine kinase (ATP:thymidine), EC 2.7.1.21
   ATP + Thymidine → ADP + DTMP + H+  (cytosol)
   Genes: YP_001635907.1

Subsystem: Nucleotide Salvage Pathway